L-threonine biosynthesis in Curtobacterium flaccumfaciens

Class: Amino-acid biosynthesis. Proteins placed by automatic annotation (unreviewed entries).

Sub-pathway: L-threonine from L-aspartate
Step 1 of 5: aspartate kinase (EC 2.7.2.4). Genes: EDF64_102190 (A0A4R6DN61)
  L-aspartate + ATP = 4-phospho-L-aspartate + ADP [RHEA:23776]
Step 2 of 5: aspartate-semialdehyde dehydrogenase (EC 1.2.1.11). Genes: asd (EDF64_102189, A0A4R6DNK1)
  L-aspartate 4-semialdehyde + phosphate + NADP(+) = 4-phospho-L-aspartate + NADPH + H(+) [RHEA:24284]
Step 3 of 5: homoserine dehydrogenase (EC 1.1.1.3). Genes: EDF64_104228 (A0A4R6DJ51)
  L-homoserine + NAD(+) = L-aspartate 4-semialdehyde + NADH + H(+) [RHEA:15757]
  L-homoserine + NADP(+) = L-aspartate 4-semialdehyde + NADPH + H(+) [RHEA:15761]
Step 4 of 5: homoserine kinase (EC 2.7.1.39). Genes: thrB (EDF64_104226, A0A4R6DJI0)
  L-homoserine + ATP = O-phospho-L-homoserine + ADP + H(+) [RHEA:13985]
Step 5 of 5: threonine synthase (EC 4.2.3.1). Genes: EDF64_104227 (A0A4R6DK72)
  O-phospho-L-homoserine + H2O = L-threonine + phosphate [RHEA:10840]
